Organism: Pteropus alecto. Proteins placed by automatic annotation (unreviewed entries).

Member: small monomeric GTPase (EC 3.6.5.2). Genes: PAL_GLEAN10011792 (L5KGS2), PAL_GLEAN10014478 (L5KLK8)
  GTP + H2O = GDP + phosphate + H(+) [RHEA:19669]
Member: non-specific serine/threonine protein kinase (EC 2.7.11.1). Genes: PAL_GLEAN10009240 (L5KUK0)
  L-threonyl-[protein] + ATP = O-phospho-L-threonyl-[protein] + ADP + H(+) [RHEA:46608]
  L-seryl-[protein] + ATP = O-phospho-L-seryl-[protein] + ADP + H(+) [RHEA:17989]
Other members. Genes: PAL_GLEAN10025606 (L5JM94), PAL_GLEAN10016355 (L5JMJ1), PAL_GLEAN10018688 (L5JMY7), PAL_GLEAN10025428 (L5JNF6), PAL_GLEAN10016339 (L5JNN5), PAL_GLEAN10025541 (L5JNT5), PAL_GLEAN10000165 (L5JPK2), PAL_GLEAN10013434 (L5JPL4), PAL_GLEAN10013445 (L5JPM2), PAL_GLEAN10000122 (L5JPU5), PAL_GLEAN10019651 (L5JQ98), PAL_GLEAN10020796 (L5JQD6), PAL_GLEAN10019704 (L5JQE9), PAL_GLEAN10025626 (L5JQU1), PAL_GLEAN10019443 (L5JT06), PAL_GLEAN10007337 (L5JTF4), PAL_GLEAN10019785 (L5JTU1), PAL_GLEAN10019912 (L5JU46), PAL_GLEAN10016918 (L5JUI4), PAL_GLEAN10016835 (L5JVI1), PAL_GLEAN10022468 (L5JVQ3), PAL_GLEAN10016834 (L5JX39), PAL_GLEAN10024186 (L5JX82), PAL_GLEAN10024412 (L5JY36), PAL_GLEAN10024467 (L5JY75), PAL_GLEAN10002017 (L5JYE2), PAL_GLEAN10010175 (L5JZ69), PAL_GLEAN10026083 (L5JZC5), PAL_GLEAN10024248 (L5K037), PAL_GLEAN10007542 (L5K0Q5), PAL_GLEAN10025948 (L5K1Q3), PAL_GLEAN10023126 (L5K1U3), PAL_GLEAN10023166 (L5K1X9), PAL_GLEAN10023127 (L5K272), PAL_GLEAN10023564 (L5K2E3), PAL_GLEAN10023443 (L5K3S5), PAL_GLEAN10023880 (L5K3Y0), PAL_GLEAN10023276 (L5K440), PAL_GLEAN10021036 (L5K5P1), PAL_GLEAN10012031 (L5K5V5), PAL_GLEAN10012659 (L5K6M8), PAL_GLEAN10012727 (L5K6U7), PAL_GLEAN10001370 (L5K7S3), PAL_GLEAN10001380 (L5K872), PAL_GLEAN10022251 (L5K911), PAL_GLEAN10012515 (L5K926), PAL_GLEAN10021388 (L5KAK2), PAL_GLEAN10010015 (L5KAQ8), PAL_GLEAN10000461 (L5KAU0), PAL_GLEAN10021631 (L5KAU1), PAL_GLEAN10008435 (L5KAY5), PAL_GLEAN10022182 (L5KBB8), PAL_GLEAN10005821 (L5KBF8), PAL_GLEAN10021474 (L5KCW9), PAL_GLEAN10020515 (L5KCY7), PAL_GLEAN10010627 (L5KD51), PAL_GLEAN10013192 (L5KEG4), PAL_GLEAN10015303 (L5KER3), PAL_GLEAN10009929 (L5KF08), PAL_GLEAN10000467 (L5KFH4), PAL_GLEAN10013020 (L5KFS9), PAL_GLEAN10013030 (L5KFT4), PAL_GLEAN10002474 (L5KG43), PAL_GLEAN10013141 (L5KGN5), PAL_GLEAN10020373 (L5KHH4), PAL_GLEAN10017112 (L5KHP0), PAL_GLEAN10015388 (L5KHT8), PAL_GLEAN10002522 (L5KI04), PAL_GLEAN10015570 (L5KI37), PAL_GLEAN10013064 (L5KIH4), PAL_GLEAN10010472 (L5KJH6), PAL_GLEAN10009043 (L5KJN0), PAL_GLEAN10011721 (L5KJU9), PAL_GLEAN10017091 (L5KJY1), PAL_GLEAN10011909 (L5KKB7), PAL_GLEAN10017158 (L5KKP3), PAL_GLEAN10001947 (L5KKP9), PAL_GLEAN10021752 (L5KLV8), PAL_GLEAN10014643 (L5KLX1), PAL_GLEAN10003999 (L5KMF5), PAL_GLEAN10010595 (L5KMR7), PAL_GLEAN10001987 (L5KNA4), PAL_GLEAN10011327 (L5KNI3), PAL_GLEAN10014865 (L5KNK2), PAL_GLEAN10011387 (L5KNN9), PAL_GLEAN10019060 (L5KPU9), PAL_GLEAN10007988 (L5KPV6), PAL_GLEAN10003733 (L5KQE9), PAL_GLEAN10011518 (L5KQI8), PAL_GLEAN10011530 (L5KQJ4), PAL_GLEAN10019188 (L5KR44), PAL_GLEAN10009699 (L5KRF6), PAL_GLEAN10008845 (L5KS99), PAL_GLEAN10006403 (L5KSE0), PAL_GLEAN10016288 (L5KT13), PAL_GLEAN10004233 (L5KT84), PAL_GLEAN10021256 (L5KTA9), PAL_GLEAN10021278 (L5KTH9), PAL_GLEAN10008689 (L5KTT3), PAL_GLEAN10006439 (L5KTX7), PAL_GLEAN10013695 (L5KU01), PAL_GLEAN10016431 (L5KU73), PAL_GLEAN10009201 (L5KUL4), PAL_GLEAN10021204 (L5KUM1), PAL_GLEAN10004815 (L5KUZ3), PAL_GLEAN10010983 (L5KV81), PAL_GLEAN10010714 (L5KVK0), PAL_GLEAN10010756 (L5KVM8), PAL_GLEAN10010813 (L5KVS0), PAL_GLEAN10004882 (L5KVW1), PAL_GLEAN10009302 (L5KW14), PAL_GLEAN10004872 (L5KWG2), PAL_GLEAN10017658 (L5KXI3), PAL_GLEAN10000405 (L5KXV6), PAL_GLEAN10018067 (L5KXZ6), RNF8 (PAL_GLEAN10007022, L5KYL5), PAL_GLEAN10018510 (L5KYS1), PAL_GLEAN10015917 (L5KYX7), PAL_GLEAN10004667 (L5KZL5), PAL_GLEAN10014332 (L5L065), PAL_GLEAN10014111 (L5L078), PAL_GLEAN10014356 (L5L082), PAL_GLEAN10007107 (L5L0R5), PAL_GLEAN10003157 (L5L0T6), PAL_GLEAN10014453 (L5L1B9), RNF168 (PAL_GLEAN10007369, L5L1H7), PAL_GLEAN10007372 (L5L1T9), PAL_GLEAN10010289 (L5L1Y8), PAL_GLEAN10013342 (L5L3B4), PAL_GLEAN10016674 (L5L3E8), PAL_GLEAN10002421 (L5L3K0), PAL_GLEAN10006545 (L5L3T4), PAL_GLEAN10007907 (L5L4H9), PAL_GLEAN10007908 (L5L5C9), PAL_GLEAN10007960 (L5L5H1), PAL_GLEAN10001813 (L5L771)

Pathway: protein ubiquitination (protein modification) in Pteropus alecto.
